Slc61a1
Organism: Rattus norvegicus (translated from human by orthology)
Identifier: B1WC12

Regulation collected from pathway and interaction resources:
- Binding partners, no direction known: Creb3l1 [HuRI, IntAct; PMID 25416956, 32296183]; Cyb5b [HuRI, IntAct; PMID 32296183]; Mmgt1 [HuRI, IntAct; PMID 32296183]; Pgrmc2 [HuRI, IntAct; PMID 32296183]; Sec22b [HuRI, IntAct; PMID 32296183]